L-lysine biosynthesis via AAA pathway in Sphaerobolus stellatus SS14

Class: Amino-acid biosynthesis. Proteins placed by automatic annotation (unreviewed entries).

Sub-pathway: L-lysine from L-alpha-aminoadipate (fungal route)
Step 1 of 3: L-2-aminoadipate reductase (EC 1.2.1.95); L-aminoadipate-semialdehyde dehydrogenase (EC 1.2.1.31). Genes: M422DRAFT_269542 (A0A0C9UUV9)
  (S)-2-amino-6-oxohexanoate + AMP + diphosphate + NADP(+) = L-2-aminoadipate + NADPH + ATP + H(+) [RHEA:46936]
  (S)-2-amino-6-oxohexanoate + NAD(+) + H2O = L-2-aminoadipate + NADH + 2 H(+) [RHEA:12308]
  (S)-2-amino-6-oxohexanoate + NADP(+) + H2O = L-2-aminoadipate + NADPH + 2 H(+) [RHEA:12304]
